Carnitine biosynthesis in Nothobranchius furzeri

Class: Amine and polyamine biosynthesis. Proteins placed by automatic annotation (unreviewed entries).

Member: trimethyllysine dioxygenase (EC 1.14.11.8). Genes: TMLHE (A0A1A7ZC83)
  N(6),N(6),N(6)-trimethyl-L-lysine + 2-oxoglutarate + O2 = (3S)-3-hydroxy-N(6),N(6),N(6)-trimethyl-L-lysine + succinate + CO2 [RHEA:14181]
Member: gamma-butyrobetaine dioxygenase (EC 1.14.11.1). Genes: bbox1 (A0A1A7ZQ24)
  4-(trimethylamino)butanoate + 2-oxoglutarate + O2 = carnitine + succinate + CO2 [RHEA:24028]
Other members. Genes: bbox1 (A0A8C6L867)
